A KEGG organism pathway
Organism: Bartonella quintana RM-11 (Prokaryotes > Bacteria > Alphaproteobacteria > Bartonella)
Genes are placed on KEGG's reference pathway by orthology. The organism may not use every step.

Reactions:
L-Tyrosine => L-Tyrosyl-tRNA(Tyr). ATP + L-Tyrosine + tRNA(Tyr) <=> AMP + Diphosphate + L-Tyrosyl-tRNA(Tyr) (R02918, EC 6.1.1.1). Catalysed by tyrosyl-tRNA synthetase: RM11_0568.
L-Alanine => L-Alanyl-tRNA. ATP + L-Alanine + tRNA(Ala) <=> AMP + Diphosphate + L-Alanyl-tRNA (R03038, EC 6.1.1.7). Catalysed by alanyl-tRNA synthetase: RM11_0756.
L-Arginine => L-Arginyl-tRNA(Arg). ATP + L-Arginine + tRNA(Arg) <=> AMP + Diphosphate + L-Arginyl-tRNA(Arg) (R03646, EC 6.1.1.19). Catalysed by arginyl-tRNA synthetase: RM11_0730.
L-Asparaginyl-tRNA(Asn) => L-Aspartyl-tRNA(Asn). L-Asparaginyl-tRNA(Asn) + L-Glutamate + Orthophosphate + ADP <=> L-Aspartyl-tRNA(Asn) + L-Glutamine + ATP + H2O (R04212, EC 6.3.5.6). Catalysed by aspartyl-tRNA(Asn)/glutamyl-tRNA(Gln) amidotransferase subunit A: RM11_0605; aspartyl-tRNA(Asn)/glutamyl-tRNA(Gln) amidotransferase subunit B: RM11_0689; aspartyl-tRNA(Asn)/glutamyl-tRNA(Gln) amidotransferase subunit C: RM11_0606.
L-Cysteine => L-Cysteinyl-tRNA(Cys). ATP + L-Cysteine + tRNA(Cys) <=> AMP + Diphosphate + L-Cysteinyl-tRNA(Cys) (R03650, EC 6.1.1.16). Catalysed by cysteinyl-tRNA synthetase: RM11_0420.
Glutaminyl-tRNA => L-Glutamyl-tRNA(Gln). Glutaminyl-tRNA + L-Glutamate + Orthophosphate + ADP <=> L-Glutamyl-tRNA(Gln) + L-Glutamine + ATP + H2O (R03905, EC 6.3.5.7). Catalysed by aspartyl-tRNA(Asn)/glutamyl-tRNA(Gln) amidotransferase subunit A: RM11_0605; aspartyl-tRNA(Asn)/glutamyl-tRNA(Gln) amidotransferase subunit B: RM11_0689; aspartyl-tRNA(Asn)/glutamyl-tRNA(Gln) amidotransferase subunit C: RM11_0606.
Glycine => Glycyl-tRNA(Gly). ATP + Glycine + tRNA(Gly) <=> AMP + Diphosphate + Glycyl-tRNA(Gly) (R03654, EC 6.1.1.14). Catalysed by glycyl-tRNA synthetase alpha chain: RM11_0298; glycyl-tRNA synthetase beta chain: RM11_0297.
L-Histidine => L-Histidyl-tRNA(His). ATP + L-Histidine + tRNA(His) <=> AMP + Diphosphate + L-Histidyl-tRNA(His) (R03655, EC 6.1.1.21). Catalysed by histidyl-tRNA synthetase: RM11_1002.
L-Isoleucine => L-Isoleucyl-tRNA(Ile). ATP + L-Isoleucine + tRNA(Ile) <=> AMP + Diphosphate + L-Isoleucyl-tRNA(Ile) (R03656, EC 6.1.1.5). Catalysed by isoleucyl-tRNA synthetase: RM11_0232.
L-Leucine => L-Leucyl-tRNA. ATP + L-Leucine + tRNA(Leu) <=> AMP + Diphosphate + L-Leucyl-tRNA (R03657, EC 6.1.1.4). Catalysed by leucyl-tRNA synthetase: RM11_1132.
L-Lysine => L-Lysyl-tRNA. ATP + L-Lysine + tRNA(Lys) <=> AMP + Diphosphate + L-Lysyl-tRNA (R03658, EC 6.1.1.6). Catalysed by lysyl-tRNA synthetase, class I: RM11_0020.
L-Methionine => L-Methionyl-tRNA. ATP + L-Methionine + tRNA(Met) <=> AMP + Diphosphate + L-Methionyl-tRNA (R03659, EC 6.1.1.10). Catalysed by methionyl-tRNA synthetase: RM11_0581.
L-Methionyl-tRNA + 10-Formyltetrahydrofolate <=> Tetrahydrofolate + N-Formylmethionyl-tRNA (R03940, EC 2.1.2.9). Catalysed by methionyl-tRNA formyltransferase: RM11_0065.
L-Phenylalanine => L-Phenylalanyl-tRNA(Phe). ATP + L-Phenylalanine + tRNA(Phe) <=> AMP + Diphosphate + L-Phenylalanyl-tRNA(Phe) (R03660, EC 6.1.1.20). Catalysed by phenylalanyl-tRNA synthetase alpha chain: RM11_0074; phenylalanyl-tRNA synthetase beta chain: RM11_0075.
L-Proline => L-Prolyl-tRNA(Pro). ATP + L-Proline + tRNA(Pro) <=> AMP + Diphosphate + L-Prolyl-tRNA(Pro) (R03661, EC 6.1.1.15). Catalysed by prolyl-tRNA synthetase: RM11_0556.
L-Serine => L-Seryl-tRNA(Ser). ATP + L-Serine + tRNA(Ser) <=> AMP + Diphosphate + L-Seryl-tRNA(Ser) (R03662, EC 6.1.1.11). Catalysed by seryl-tRNA synthetase: RM11_0461.
L-Threonine => L-Threonyl-tRNA(Thr). ATP + L-Threonine + tRNA(Thr) <=> AMP + Diphosphate + L-Threonyl-tRNA(Thr) (R03663, EC 6.1.1.3). Catalysed by threonyl-tRNA synthetase: RM11_0530.
L-Tryptophan => L-Tryptophanyl-tRNA(Trp). ATP + L-Tryptophan + tRNA(Trp) <=> AMP + Diphosphate + L-Tryptophanyl-tRNA(Trp) (R03664, EC 6.1.1.2). Catalysed by tryptophanyl-tRNA synthetase: RM11_0994.
L-Valine => L-Valyl-tRNA(Val). ATP + L-Valine + tRNA(Val) <=> AMP + Diphosphate + L-Valyl-tRNA(Val) (R03665, EC 6.1.1.9). Catalysed by valyl-tRNA synthetase: RM11_0794.
L-Aspartate => L-Aspartyl-tRNA(Asp). tRNA(Asp) + L-Aspartate + ATP <=> L-Aspartyl-tRNA(Asp) + Diphosphate + AMP (R05577, EC 6.1.1.12). Catalysed by aspartyl-tRNA synthetase: RM11_0716.
L-Glutamate => L-Glutamyl-tRNA(Glu). tRNA(Glu) + L-Glutamate + ATP <=> L-Glutamyl-tRNA(Glu) + Diphosphate + AMP (R05578, EC 6.1.1.17). Catalysed by glutamyl-tRNA synthetase: RM11_0640, RM11_0647.
L-Serine => L-Seryl-tRNA(Sec). ATP + L-Serine + tRNA(Sec) <=> AMP + Diphosphate + L-Seryl-tRNA(Sec) (R08218, EC 6.1.1.11). Catalysed by seryl-tRNA synthetase: RM11_0461.

Other genes on the map:
RM11_0935: tRNA-Ala [K14218]
RM11_1009: tRNA-Ala [K14218]
RM11_0086: tRNA-Ala [K14218]
RM11_0121: tRNA-Arg [K14219]
RM11_0694: tRNA-Arg [K14219]
RM11_0637: tRNA-Arg [K14219]
RM11_0799: tRNA-Asn [K14220]
RM11_0539: tRNA-Asp [K14221]
RM11_0798: tRNA-Cys [K14222]
RM11_0368: tRNA-Gln [K14223]
RM11_0964: tRNA-Gln [K14223]
RM11_0737: tRNA-Glu [K14224]
RM11_0684: tRNA-Gly [K14225]
RM11_1214: tRNA-Gly [K14225]
RM11_0269: tRNA-His [K14226]
RM11_0936: tRNA-Ile [K14227]
RM11_1010: tRNA-Ile [K14227]
RM11_0801: tRNA-Leu [K14228]
RM11_0925: tRNA-Leu [K14228]
RM11_0534: tRNA-Leu [K14228]
RM11_1066: tRNA-Leu [K14228]
RM11_0493: tRNA-Leu [K14228]
RM11_0810: tRNA-Lys [K14229]
RM11_0586: tRNA-Lys [K14229]
RM11_0861: tRNA-Met [K14230]
RM11_0931: tRNA-Met [K14230]
RM11_1005: tRNA-Met [K14230]
RM11_0899: tRNA-Met [K14230]
RM11_0257: tRNA-Phe [K14231]
RM11_0696: tRNA-Pro [K14232]
RM11_0502: tRNA-Pro [K14232]
RM11_0129: tRNA-Ser [K14233]
RM11_0496: tRNA-Ser [K14233]
RM11_0125: tRNA-Ser [K14233]
RM11_0926: tRNA-Ser [K14233]
RM11_1049: tRNA-Thr [K14234]
RM11_0251: tRNA-Thr [K14234]
RM11_0622: tRNA-Thr [K14234]
RM11_0682: tRNA-Trp [K14235]
RM11_0685: tRNA-Tyr [K14236]
RM11_0498: tRNA-Val [K14237]
RM11_0538: tRNA-Val [K14237]

The pathway described above: Aminoacyl-tRNA biosynthesis - Bartonella quintana RM-11
KEGG pathway bqr00970
Class: Genetic Information Processing > Translation
